A KEGG organism pathway
Organism: Pituophis catenifer annectens (San Diego gophersnake) (Eukaryotes > Animals > Reptiles > Squamata)
Genes are placed on KEGG's reference pathway by orthology. The organism may not use every step.

[Interactions and regulation (reference wiring, genes placed by orthology)]
CASP3 activates XKR9.
CASP3 inhibits ATP8A2 group (ATP8A2, ATP8A1, ATP11A, ATP11B, ATP11C).
XKR9 binds BSG.
XKR9 changes state to Phosphatidylserine.
Phosphatidylserine binds MFGE8, GAS6, PROS1, ADGRB1, 139309674 [HAVCR2] and STAB1/STAB2.
MFGE8 binds ITGAV.
ITGAV binds ITGB5.
ITGB5 binds PTK2.
PTK2 phosphorylates BCAR1.
BCAR1 binds CRKL/CRK.
CRKL/CRK activates DOCK1 by binding.
DOCK1 activates RAC1.
RAC1 activates ABCA1.
GAS6 binds MERTK, AXL and TYRO3.
MERTK indirectly activates MAPK1/139317529 [ERK].
MAPK1/139317529 [ERK] indirectly induces expression of PTGS2 and ATP2A3/ATP2A1/ATP2A2.
PTGS2 indirectly activates Prostaglandin E2.
Prostaglandin E2 activates PTGER2/PTGER4.
PTGER2/PTGER4 indirectly activates CREB1.
CREB1 induces expression of TGFB1.
ATP2A3/ATP2A1/ATP2A2 indirectly inhibits CAMK2A group (CAMK2A, CAMK2G, CAMK2D, CAMK2B).
CAMK2A group phosphorylates MAPK13 group (MAPK13, MAPK14, MAPK11, MAPK12).
MAPK13 group phosphorylates MAPKAPK2.
MAPKAPK2 changes state to ALOX5 (phosphorylation).
PROS1 binds MERTK and TYRO3.
139309674 [HAVCR2] activates RAC1.
STAB1/STAB2 binds GULP1.
GULP1 activates RAC1.
ATP8A2 group binds CDC50B/CDC50A.
ATP8A2 group changes state to Phosphatidylserine.
ATP binds P2RY2/P2RY12.
UTP binds P2RY2/P2RY12.
Sphingosine 1-phosphate binds S1PR1.
S1PR1 activates NFATC2 group (NFATC2, NFATC1, NFATC3, NFATC4, 139326877 [NFATC3]).
NFATC2 group induces expression of HIF1A/ARNT.
HIF1A/ARNT induces expression of EPO.
EPO binds EPOR.
EPOR activates JAK2.
JAK2 phosphorylates MAPK1/139317529 [ERK].
MAPK1/139317529 [ERK] activates CEBPB.
CEBPB induces expression of PPARG.
PPARG binds RXRA.
PPARG induces expression of MERTK, GAS6, MFGE8 and CD36.
THBS1 binds CD36.
CD36 indirectly activates MAP2K1/139317575 [MAP2K2].
MAP2K1/139317575 [MAP2K2] phosphorylates MAPK1/139317529 [ERK].
ANO6 group (ANO6, ANO4, ANO5, ANO7, ANO9, 139327657 [ANO3], 139326050 [ANO7]) changes state to Phosphatidylserine.
CALR3/CALR/139315240 [CALR] binds LRP1.
LRP1 binds GULP1.
CD47 binds 139315115 [SIRPA_B1_G].
139315115 [SIRPA_B1_G] activates PTPN6, PTPN11/139325914 [PTPN11] and PECAM1.
PECAM1 activates PTPN6.
PECAM1 binds PECAM1.
CX3CR1 indirectly induces expression of MERTK.
ADAM17 group (ADAM17, ADAM10, ADAM9, 139308369 [ADAM10]) inhibits MERTK.
MEGF10/MEGF11 binds GULP1.
SCARF1 binds GULP1.
RAB5A/RAB5B binds TGFBRAP1 group (TGFBRAP1, VPS8, VPS11, VPS16, VPS18, VPS33A).
S-Adenosyl-L-methionine activates DNMT3A.
DNMT3A indirectly inhibits DUSP7 group (DUSP7, DUSP4, DUSP5, DUSP16, DUSP2, DUSP8).
DUSP7 group inhibits MAPK1/139317529 [ERK].
NAD+ activates SIRT1.
SIRT1 activates PBX1.
PBX1 induces expression of IL10.
SLC66A1/139318527 [PQLC2] changes state to L-Arginine.
VPS11 group (VPS11, VPS16, VPS18, VPS33A, VPS39) binds RAB7A/RAB7B/139310915 [RAB7A].
NR1H3 induces expression of ABCA1 and TGFB1.
PLA2G15 activates PPARD/PPARG.

[Genes]
UQCRFS1 (139323433): ubiquinol-cytochrome c reductase iron-sulfur subunit [K00411; EC 7.1.1.8]
ALOX5 (139314892): arachidonate 5-lipoxygenase [K00461; EC 1.13.11.34]
ARG2 (139312806): arginase [K01476; EC 3.5.3.1]
ODC1 (139308963): ornithine decarboxylase [K01581; EC 4.1.1.17]
CASP3 (139320088): caspase 3 [K02187; EC 3.4.22.56]
PANX1 (139317075): pannexin 1 [K03443]
PROS1 (139316891): protein S [K03908]
CX3CR1 (139311974): CX3C chemokine receptor 1 [K04192]
PTGER2 (139308202): prostaglandin E receptor 2 [K04259]
PTGER4 (139311483): prostaglandin E receptor 4 [K04261]
P2RY2 (139317144): P2Y purinoceptor 2 [K04269]
S1PR1 (139315133): sphingosine 1-phosphate receptor 1 [K04288]
P2RY12 (139318400): P2Y purinoceptor 12 [K04298]
MAP2K1 (139323965): (RefSeq) dual specificity mitogen-activated protein kinase kinase 1 [K04368; EC 2.7.12.2]
139317575: dual specificity mitogen-activated protein kinase kinase 2 isoform X1 [K04369; EC 2.7.12.2]
139317529: mitogen-activated protein kinase 1 isoform X1 [K04371; EC 2.7.11.24]
MAPK1 (139322247): (RefSeq) mitogen-activated protein kinase 1 [K04371; EC 2.7.11.24]
RAC1 (139325472): (RefSeq) ras-related C3 botulinum toxin substrate 1 isoform X1 [K04392]
CASP7 (139317885): caspase 7 [K04397; EC 3.4.22.60]
139323057: caspase 7 [K04397; EC 3.4.22.60]
CRKL (139322309): C-crk adapter molecule crk [K04438]
CRK (139326528): C-crk adapter molecule crk [K04438]
MAPK13 (139314151): (RefSeq) mitogen-activated protein kinase 13 [K04441; EC 2.7.11.24]
MAPK14 (139315298): (RefSeq) mitogen-activated protein kinase 14 isoform X1 [K04441; EC 2.7.11.24]
MAPK11 (139319027): (RefSeq) mitogen-activated protein kinase 11 [K04441; EC 2.7.11.24]
MAPK12 (139319137): (RefSeq) mitogen-activated protein kinase 12 [K04441; EC 2.7.11.24]
MAPKAPK2 (139315351): (RefSeq) MAP kinase-activated protein kinase 2 [K04443; EC 2.7.11.1]
NFATC1 (139315931): (RefSeq) nuclear factor of activated T-cells, cytoplasmic 1 isoform X1 [K04446]
JAK2 (139313176): (RefSeq) tyrosine-protein kinase JAK2 isoform X1 [K04447; EC 2.7.10.2]
DUSP7 (139312339): dual specificity protein phosphatase [K04459; EC 3.1.3.16, 3.1.3.48]
DUSP4 (139313099): dual specificity protein phosphatase [K04459; EC 3.1.3.16, 3.1.3.48]
DUSP5 (139317992): dual specificity protein phosphatase [K04459; EC 3.1.3.16, 3.1.3.48]
DUSP16 (139319049): dual specificity protein phosphatase [K04459; EC 3.1.3.16, 3.1.3.48]
DUSP2 (139326540): dual specificity protein phosphatase [K04459; EC 3.1.3.16, 3.1.3.48]
DUSP8 (139327554): dual specificity protein phosphatase [K04459; EC 3.1.3.16, 3.1.3.48]
PPARD (139315328): (RefSeq) peroxisome proliferator-activated receptor delta [K04504]
CAMK2A (139312439): (RefSeq) calcium/calmodulin-dependent protein kinase type II subunit alpha isoform X1 [K04515; EC 2.7.11.17]
CAMK2G (139317957): (RefSeq) calcium/calmodulin-dependent protein kinase type II subunit gamma isoform X1 [K04515; EC 2.7.11.17]
CAMK2D (139320508): (RefSeq) calcium/calmodulin-dependent protein kinase type II subunit delta isoform X1 [K04515; EC 2.7.11.17]
CAMK2B (139323083): (RefSeq) calcium/calmodulin-dependent protein kinase type II subunit beta isoform X1 [K04515; EC 2.7.11.17]
LRP1 (139312852): low-density lipoprotein receptor-related protein 1 (alpha-2-macroglobulin receptor) [K04550]
ADGRB1 (139314184): adhesion G protein-coupled receptor B1 [K04596]
SPHK1 (139312605): sphingosine kinase [K04718; EC 2.7.1.91]
EPOR (139312998): erythropoietin receptor [K05079]
AXL (139321469): (RefSeq) tyrosine-protein kinase receptor UFO isoform X1 [K05115; EC 2.7.10.1]
TYRO3 (139307944): (RefSeq) tyrosine-protein kinase receptor TYRO3 [K05116; EC 2.7.10.1]
MERTK (139319995): (RefSeq) tyrosine-protein kinase Mer [K05117; EC 2.7.10.1]
EPO (139324949): erythropoietin [K05437]
IL10 (139315079): interleukin 10 [K05443]
GAS6 (139316223): growth arrest-specific 6 [K05464]
ABCA1 (139313140): ATP-binding cassette, subfamily A (ABC1), member 1 [K05641]
PTPN6 (139311019): tyrosine-protein phosphatase non-receptor type 6 [K05697; EC 3.1.3.48]
PTK2 (139314612): (RefSeq) focal adhesion kinase 1 isoform X1 [K05725; EC 2.7.10.2]
BCAR1 (139323486): breast cancer anti-estrogen resistance 1 [K05726]
ATP2A3 (139308514): P-type Ca2+ transporter type 2A [K05853; EC 7.2.2.10]
ATP2A1 (139317504): P-type Ca2+ transporter type 2A [K05853; EC 7.2.2.10]
ATP2A2 (139321990): P-type Ca2+ transporter type 2A [K05853; EC 7.2.2.10]
CREB1 (139309090): (RefSeq) cyclic AMP-responsive element-binding protein 1 [K05870]
ADAM17 (139308960): disintegrin and metalloproteinase domain-containing protein 17 [K06059; EC 3.4.24.86]
PLA2G15 (139323585): lysophospholipase III [K06129; EC 3.1.1.5]
CD36 (139325955): (RefSeq) platelet glycoprotein 4 [K06259]
CD47 (139316910): CD47 antigen (Rh-related antigen, integrin-associated signal transducer) [K06266]
CD24 (139324010): CD24 antigen [K06469]
PECAM1 (139312718): platelet/endothelial cell adhesion molecule [K06471]
ITGAV (139315312): (RefSeq) integrin alpha-V [K06487]
BSG (139317387): (RefSeq) basigin isoform X1 [K06535]
139315115: signal-regulatory protein beta-1-like [K06551]
ITGB5 (139327283): integrin beta 5 [K06588]
139308369: disintegrin and metalloproteinase domain-containing protein 10 [K06704; EC 3.4.24.81]
ADAM10 (139324183): disintegrin and metalloproteinase domain-containing protein 10 [K06704; EC 3.4.24.81]
ADAM9 (139318157): disintegrin and metalloproteinase domain-containing protein 9 [K06834; EC 3.4.24.-]
PTPN11 (139321643): tyrosine-protein phosphatase non-receptor type 11 [K07293; EC 3.1.3.48]
139325914: tyrosine-protein phosphatase non-receptor type 11 [K07293; EC 3.1.3.48]
SLC2A1 (139326209): MFS transporter, SP family, solute carrier family 2 (facilitated glucose transporter), member 1 [K07299]
RAB14 (139325571): (RefSeq) ras-related protein Rab-14 [K07881]
RAB5A (139317431): (RefSeq) ras-related protein Rab-5A isoform X1 [K07887]
RAB5B (139312727): (RefSeq) ras-related protein Rab-5B [K07888]
139310915: ras-related protein Rab-7a-like [K07897; EC 3.6.5.2]
RAB7A (139312279): (RefSeq) ras-related protein Rab-7a [K07897; EC 3.6.5.2]
RAB7B (139314224): Ras-related protein Rab-7B [K07898]
CALR3 (139308239): calreticulin [K08057]
CALR (139312992): calreticulin [K08057]
139315240: calreticulin [K08057]
SLC16A1 (139314263): (RefSeq) monocarboxylate transporter 1 [K08179]
HIF1A (139315957): (RefSeq) hypoxia-inducible factor 1-alpha [K08268]
RXRA (139325550): (RefSeq) retinoic acid receptor RXR-alpha isoform X1 [K08524]
PPARG (139309565): (RefSeq) peroxisome proliferator-activated receptor gamma [K08530]
NR1H3 (139307886): (RefSeq) oxysterols receptor LXR-alpha isoform X1 [K08536]
CPT1A (139308640): carnitine O-palmitoyltransferase 1, liver isoform [K08765; EC 2.3.1.21]
ARNT (139322441): (RefSeq) aryl hydrocarbon receptor nuclear translocator isoform X1 [K09097]
PBX1 (139314906): (RefSeq) pre-B-cell leukemia transcription factor 1 isoform X1 [K09355]
CEBPB (139315442): (RefSeq) CCAAT\/enhancer-binding protein beta [K10048]
CH25H (139318592): cholesterol 25-hydroxylase [K10223; EC 1.14.99.38]
SIRT1 (139318222): (RefSeq) NAD-dependent protein deacetylase sirtuin-1 [K11411; EC 2.3.1.286]
PTGS2 (139313821): prostaglandin-endoperoxide synthase 2 [K11987; EC 1.14.99.1]
SGK1 (139308828): (RefSeq) serine/threonine-protein kinase Sgk1 isoform X1 [K13302; EC 2.7.11.1]
TGFB1 (139321025): transforming growth factor beta-1 [K13375]
DOCK1 (139318500): dedicator of cytokinesis protein 1 [K13708]
ATP8A2 (139317004): phospholipid-transporting ATPase [K14802; EC 7.6.2.1]
ATP8A1 (139320651): phospholipid-transporting ATPase [K14802; EC 7.6.2.1]
THBS1 (139314507): thrombospondin 1 [K16857]
MFGE8 (139324003): (RefSeq) lactadherin isoform X1 [K17253]
NFATC2 (139314428): (RefSeq) nuclear factor of activated T-cells, cytoplasmic 2 [K17332]
NFATC3 (139323419): (RefSeq) nuclear factor of activated T-cells, cytoplasmic 3 [K17333]
139326877: nuclear factor of activated T-cells, cytoplasmic 3-like [K17333]
NFATC4 (139317347): (RefSeq) nuclear factor of activated T-cells, cytoplasmic 4 isoform X1 [K17334]
DNMT3A (139308572): (RefSeq) DNA (cytosine-5)-methyltransferase 3A [K17398; EC 2.1.1.37]
STAB2 (139318993): stabilin-2 [K19013]
STAB1 (139312336): stabilin-1 [K19020]
ANO5 (139310767): anoctamin-5 [K19480]
139327657: anoctamin-3 [K19498]
ANO4 (139319127): anoctamin-4 [K19499]
ANO6 (139319826): anoctamin-6 [K19500]
ANO7 (139317928): anoctamin-7 [K19501]
139326050: anoctamin-7 [K19501]
ANO9 (139310748): anoctamin-9 [K19503]
CPT1B (139319711): carnitine O-palmitoyltransferase 1, muscle isoform [K19523; EC 2.3.1.21]
TGFBRAP1 (139316582): vacuolar protein sorting-associated protein 3 [K20177]
VPS8 (139318820): vacuolar protein sorting-associated protein 8 [K20178]
VPS11 (139323129): vacuolar protein sorting-associated protein 11 [K20179]
VPS16 (139320076): vacuolar protein sorting-associated protein 16 [K20180]
VPS18 (139314409): vacuolar protein sorting-associated protein 18 [K20181]
VPS33A (139321764): vacuolar protein sorting-associated protein 33A [K20182]
VPS39 (139314327): Vam6/Vps39-like protein vacuolar protein sorting-associated protein 39 [K20183]
139309674: hepatitis A virus cellular receptor 2 [K20414]
GULP1 (139327145): PTB domain-containing engulfment adapter protein 1 [K23285]
139318527: solute carrier family 66 (lysosomal lysine-arginine transporter), member 1 [K23678]
SLC66A1 (139326014): solute carrier family 66 (lysosomal lysine-arginine transporter), member 1 [K23678]
MEGF10 (139311282): multiple epidermal growth factor-like domains protein 10/11 [K24068]
MEGF11 (139323822): multiple epidermal growth factor-like domains protein 10/11 [K24068]
SCARF1 (139326527): scavenger receptor class F member 1 [K24318]
XKR9 (139314957): XK-related protein 9 [K26814]
ATP11A (139316493): phospholipid-transporting ATPase [K26934; EC 7.6.2.1]
ATP11B (139317795): phospholipid-transporting ATPase [K26934; EC 7.6.2.1]
ATP11C (139326537): phospholipid-transporting ATPase [K26934; EC 7.6.2.1]
CDC50B (139323611): cell cycle control protein 50 [K26935]
CDC50A (139324714): cell cycle control protein 50 [K26935]

This pathway is Efferocytosis - Pituophis catenifer annectens (San Diego gophersnake).
KEGG pathway pcae04148
Class: Cellular Processes > Transport and catabolism
